One subsystem of 2070688.3 (emmamglass/ProbioticsAndWomensHealth), a genome-scale metabolic model of Rubneribacter badeniensis: 15 reactions and 19 genes.
The model file names no subsystems; reactions are grouped by the subsystem or pathway that their identifiers have in BiGG, VMH, KEGG or MetaCyc, so a group may be only a fragment of its pathway.
Gene identifiers with a prefix, such as gpa:GPA_31930, appear to be sequence matches in KEGG and can belong to other species.

- L-Tyrosine + 2-Oxoglutarate <=> L-Glutamate + p-hydroxyphenylpyruvate in the cytosol. Tyrosine Transaminase (EC 2.6.1.1, 2.6.1.5, 2.6.1.57), encoded by gpa:GPA_31930 or eyy:EGYY_02660.
- 2-Polyprenyl-6-methoxy-1,4-benzoquinone + S-Adenosyl-L-methionine <=> 2-Polyprenyl-3-methyl-6-methoxy-1,4-benzoquinone + S-Adenosyl-homocysteine + H+ in the cytosol. R08774 (EC 2.1.1.201), encoded by eyy:EGYY_26510 or saci:Sinac_3573 or shy:SHJG_8678 or csc:Csac_2481 or scw:TU94_03795.
- 2dmmq7 + S-Adenosyl-L-methionine <=> S-Adenosyl-homocysteine + H+ + mql7 in the cytosol. S-Adenosyl-L-Methione:Demethylmenaquinone Methyltransferase (EC 2.1.1.163), encoded by eyy:EGYY_26510 or saci:Sinac_3573 or shy:SHJG_8678 or csc:Csac_2481 or scw:TU94_03795.
- Demethylmenaquinol + S-Adenosyl-L-methionine <=> S-Adenosyl-homocysteine + H+ + Menaquinol in the cytosol. S-adenosyl-L-methione:demethylmenaquinol methyltransferase (EC 2.1.1.163), encoded by eyy:EGYY_26510 or saci:Sinac_3573 or shy:SHJG_8678 or csc:Csac_2481 or scw:TU94_03795.
- mql7 + NADH + H+ <=> Menaquinol + NAD in the cytosol. Nadh:Menaquinone Oxidoreductase (EC 1.6.5.2), encoded by malu:KU6B_26720 or tye:THEYE_A0331 or ppq:PPSQR21_037120.
- 2-Octaprenyl-6-methoxy-1,4-benzoquinone + S-Adenosyl-L-methionine => 2-Octaprenyl-3-methyl-6-methoxy-1,4-benzoquinone + S-Adenosyl-homocysteine + H+ in the cytosol. rxn03397_c (EC 2.1.1.201), encoded by eyy:EGYY_26510 or saci:Sinac_3573 or shy:SHJG_8678 or csc:Csac_2481 or scw:TU94_03795.
- Chorismate <=> Isochorismate in the cytosol. Menf (EC 5.4.4.2, 5.4.99.6), encoded by eyy:EGYY_26930.
- Isochorismate + 2-Oxoglutarate + H+ => CO2 + 2-Succinyl-5-enolpyruvyl-6-hydroxy-3-cyclohexene-1-carboxylate in the cytosol. Sephchc Synthase (EC 2.2.1.9), encoded by eyy:EGYY_26920 or tpi:TREPR_2540.
- 2-Succinyl-5-enolpyruvyl-6-hydroxy-3-cyclohexene-1-carboxylate => SHCHC + Pyruvate in the cytosol. 5-Enolpyruvoyl-6-Hydroxy-2-Succinylcyclohex-3-Ene-1-Carboxylate Pyruvate-Lyase [(1R,6R)-6-Hydroxy-2-Succinylcyclohexa-2,4-Diene-1-Carboxylate-Forming] (EC 4.2.99.20), encoded by eyy:EGYY_26910.
- SHCHC => Succinylbenzoate + H2O in the cytosol. (1R,6R)-6-hydroxy-2-succinylcyclohexa-2,4-diene-1-carboxylate hydrolyase (2-succinylbenzoate-forming) (EC 4.2.1.113), encoded by ele:Elen_2971.
- 4-Hydroxybenzoyl-CoA + H2O => 4-Hydroxybenzoate + CoA + H+ in the cytosol. 4-Hydroxybenzoyl-CoA hydrolase (EC 3.1.2.23), encoded by pbb:AKN87_06390.
- Succinylbenzoyl-CoA + H+ <=> H2O + 1,4-Dihydroxy-2-naphthoyl-CoA in the cytosol. Naphthoate Synthase (EC 4.1.3.36), encoded by eyy:EGYY_26890.
- 1,4-Dihydroxy-2-naphthoyl-CoA + H2O => 1-4-Dihydroxy-2-naphthoate + CoA + H+ in the cytosol. 1,4-dihydroxy-2-naphthoyl-CoA hydrolase (EC 3.1.2.28), encoded by ele:Elen_0736.
- Phytyl diphosphate + 1-4-Dihydroxy-2-naphthoate => Demethylphylloquinone + CO2 + PPi + 2 H+ in the cytosol. rxn04673 (EC 2.5.1.-), encoded by ele:Elen_1594.
- Demethylphylloquinone + S-Adenosyl-L-methionine => Vitamin K1 + S-Adenosyl-homocysteine + H+ in the cytosol. rxn04674 (EC 2.1.1.163), encoded by eyy:EGYY_26510 or saci:Sinac_3573 or shy:SHJG_8678 or csc:Csac_2481 or scw:TU94_03795.

Genes: malu:KU6B_26720, tye:THEYE_A0331, ppq:PPSQR21_037120, ele:Elen_0736, gpa:GPA_31930, eyy:EGYY_02660, eyy:EGYY_26910, eyy:EGYY_26510, saci:Sinac_3573, shy:SHJG_8678, csc:Csac_2481, scw:TU94_03795, ele:Elen_1594, eyy:EGYY_26920, tpi:TREPR_2540, ele:Elen_2971, eyy:EGYY_26930, pbb:AKN87_06390, eyy:EGYY_26890

Subsystem: Ubiquinone and other terpenoid-quinone biosynthesis